Organism: Mus musculus (translated from human by orthology)

Regulation collected from pathway and interaction resources:
Map3k3 (Mitogen-activated protein kinase kinase kinase 3) acts on [this gene product] [PhosphoPoint, SPIKE; PMID 14743216, 17145710]
Usp13 (Ubiquitin carboxyl-terminal hydrolase 13) activates [this gene product] [HINT, SIGNOR; PMID 19615732, 24424410]
Amfr (E3 ubiquitin-protein ligase AMFR) inhibits [this gene product] [SIGNOR; PMID 24424410]
Deubiquitination at Lys48 by Usp13 [SIGNOR; PMID 24424410]
Polyubiquitination at Lys48 by Amfr [SIGNOR; PMID 24424410]
Binding partners, no direction known: Sgtb [HINT, HuRI, IntAct; PMID 26496610, 32296183]; Traf4 [HuRI, IntAct; PMID 25416956, 32296183]

Target: Ubl4a
Identifier: P21126
Protein name: Ubiquitin-like protein 4A